Organism: Arachidicoccus rhizosphaerae. Proteins placed by automatic annotation (unreviewed entries).

Member: 3-deoxy-8-phosphooctulonate synthase (EC 2.5.1.55). Genes: SAMN05192529_12237 (A0A1H4BKL2)
  D-arabinose 5-phosphate + phosphoenolpyruvate + H2O = 3-deoxy-alpha-D-manno-2-octulosonate-8-phosphate + phosphate [RHEA:14053]

Pathway: lipopolysaccharide biosynthesis (bacterial outer membrane biogenesis) in Arachidicoccus rhizosphaerae.
